Pathway: C5-Branched dibasic acid metabolism - Cupriavidus nantongensis
KEGG pathway cnan00660
Organism: Cupriavidus nantongensis (Prokaryotes > Bacteria > Betaproteobacteria > Cupriavidus)
Genes are placed on KEGG's reference pathway by orthology. The organism may not use every step.
Class: Metabolism > Carbohydrate metabolism

[Isoleucine biosynthesis, pyruvate => 2-oxobutanoate (module M00535, partly present)]
1. Pyruvate => (R)-2-Methylmalate. Reaction R07399. No gene is listed for this step.
2. (R)-2-Methylmalate <=> 2-Methylmaleate. (R)-2-Methylmalate <=> 2-Methylmaleate + H2O (R03896, EC 4.2.1.35). Catalysed by 3-isopropylmalate/(R)-2-methylmalate dehydratase large subunit: A2G96_16340, A2G96_31335, A2G96_04630; 3-isopropylmalate/(R)-2-methylmalate dehydratase small subunit: A2G96_16335, A2G96_31330, A2G96_04635.
3. 2-Methylmaleate <=> D-erythro-3-Methylmalate. 2-Methylmaleate + H2O <=> D-erythro-3-Methylmalate (R03898, EC 4.2.1.35). Catalysed by 3-isopropylmalate/(R)-2-methylmalate dehydratase large subunit: A2G96_16340, A2G96_31335, A2G96_04630; 3-isopropylmalate/(R)-2-methylmalate dehydratase small subunit: A2G96_16335, A2G96_31330, A2G96_04635.
4. D-erythro-3-Methylmalate <=> 2-Oxobutanoate. 2-Oxobutanoate + CO2 + NADH + H+ <=> D-erythro-3-Methylmalate + NAD+ (R00994, EC 1.1.1.85). Catalysed by 3-isopropylmalate dehydrogenase: A2G96_16330, A2G96_22045.

[Further reactions]
Pyruvate => Parapyruvate. Parapyruvate <=> 2 Pyruvate (R00008, EC 4.1.3.17). Catalysed by 4-hydroxy-4-methyl-2-oxoglutarate aldolase: A2G96_29005.
Pyruvate => (S)-2-Acetolactate. (S)-2-Acetolactate + CO2 <=> 2 Pyruvate (R00226, EC 2.2.1.6). Catalysed by acetolactate synthase I/II/III large subunit: A2G96_22960, A2G96_23640, A2G96_06185, A2G96_14620; acetolactate synthase I/III small subunit: A2G96_06190.
Itaconate <=> Itaconyl-CoA. ATP + Itaconate + CoA <=> ADP + Orthophosphate + Itaconyl-CoA (R02404, EC 6.2.1.5). Catalysed by succinyl-CoA synthetase alpha subunit: A2G96_03905; succinyl-CoA synthetase beta subunit: sucC (A2G96_03900).
Itaconyl-CoA <=> Itaconate. Succinyl-CoA + Itaconate <=> Succinate + Itaconyl-CoA (R02407, EC 2.8.3.-). Catalysed by itaconate CoA-transferase: A2G96_23460.
(S)-2-Methylmalate <=> (3S)-Citramalyl-CoA. Succinyl-CoA + (S)-2-Methylmalate <=> Succinate + (3S)-Citramalyl-CoA (R03154, EC 2.8.3.22). Catalysed by itaconate CoA-transferase: A2G96_23460.
